Isopentenyl diphosphate biosynthesis via DXP pathway in Babesia bovis

Class: Isoprenoid biosynthesis. Proteins placed by automatic annotation (unreviewed entries).

Sub-pathway: isopentenyl diphosphate from 1-deoxy-D-xylulose 5-phosphate
Step 1 of 6: 1-deoxy-D-xylulose-5-phosphate reductoisomerase (EC 1.1.1.267). Genes: BBOV_III010740 (A7APZ2), A0A068EWH5
  2-C-methyl-D-erythritol 4-phosphate + NADP(+) = 1-deoxy-D-xylulose 5-phosphate + NADPH + H(+) [RHEA:13717]
